Organism: Lachancea nothofagi CBS 11611. Proteins placed by automatic annotation (unreviewed entries).

Sub-pathway: phosphatidylglycerol from CDP-diacylglycerol
Step 1 of 2: CDP-diacylglycerol--glycerol-3-phosphate 1-phosphatidyltransferase (EC 2.7.8.5). Genes: LANO_0G14554G (A0A1G4KK57)
  a CDP-1,2-diacyl-sn-glycerol + sn-glycerol 3-phosphate = a 1,2-diacyl-sn-glycero-3-phospho-(1'-sn-glycero-3'-phosphate) + CMP + H(+) [RHEA:12593]

Pathway: phosphatidylglycerol biosynthesis (phospholipid metabolism) in Lachancea nothofagi CBS 11611.
